A KEGG organism pathway
Organism: Plasmodium malariae (Eukaryotes > Protists > Alveolates > Apicomplexans)
Projected from a reference pathway through KEGG orthologs, so not all of it need apply to this organism.

## Genes
* SSB (PMUG01_06016100): single-stranded DNA-binding protein, putative [K03111]
* PMS1 (PMUG01_02020900): DNA mismatch repair protein PMS1, putative [K10858]
* MLH (PMUG01_09027100): DNA mismatch repair protein MLH, putative [K08734]
* MSH6 (PMUG01_06019400): DNA mismatch repair protein MSH6, putative [K08737]
* MSH2-2 (PMUG01_01018200): DNA mismatch repair protein MSH2, putative [K08735]
* MSH2-1 (PMUG01_13032600): DNA mismatch repair protein MSH2, putative [K08735]
* RFC1 (PMUG01_04012800): replication factor C subunit 1, putative [K10754]
* RFC2 (PMUG01_04014400): replication factor C subunit 2, putative [K10755]
* RFC4 (PMUG01_14074900): replication factor C subunit 4, putative [K10755]
* RFC5 (PMUG01_09020600): replication factor C subunit 5, putative [K10756]
* RFC3 (PMUG01_12053700): replication factor C subunit 3, putative [K10756]
* PCNA1 (PMUG01_11024200): proliferating cell nuclear antigen 1, putative [K04802]
* PCNA2 (PMUG01_14060900): proliferating cell nuclear antigen 2, putative [K04802]
* PMUG01_03031400: exonuclease I, putative [K10746; EC 3.1.-.-]
* RPA1 (PMUG01_03019600): replication protein A1, large subunit, putative [K07466]
* PMUG01_12074900: replication factor A protein 3, putative [K10740]
* PMUG01_00051100: DNA polymerase delta catalytic subunit, putative [K02327; EC 2.7.7.7]
* PMUG01_08048200: DNA polymerase delta small subunit, putative [K02328]
* PMUG01_14020700: DNA ligase I, putative [K10747; EC 6.5.1.1, 6.5.1.6, 6.5.1.7]

This pathway is Mismatch repair - Plasmodium malariae.
KEGG pathway pmal03430
Class: Genetic Information Processing > Replication and repair
